Pentose and glucuronate interconversions in Drosophila mojavensis
Subsystem of Path2Models BMID000000141575, a genome-scale metabolic model of Drosophila mojavensis. It holds 13 reactions and 35 genes.
The model assigns no subsystems; reactions are grouped by the KEGG pathway of their KEGG reaction, so a group may be only a fragment of its pathway. Arrows are two-way because the pipeline did not curate directions.

1. D-Ribulose-5-phosphate 3-epimerase, EC 5.1.3.1
   D-xylulose 5-phosphate(2-) <=> D-ribulose 5-phosphate(2-)  (intracellular)
   Genes: Rpe

2. beta-D-glucuronoside glucuronosohydrolase, EC 3.2.1.31
   acceptor beta-D-glucuronoside + H2O <=> D-glucopyranuronate + a primary alcohol  (intracellular)
   Genes: LOC6579861 or LOC6579862

3. UDPglucuronate beta-D-glucuronosyltransferase (acceptor-unspecific), EC 2.4.1.17
   acceptor beta-D-glucuronoside + UDP <=> a primary alcohol + UDP-alpha-D-glucuronate(3-)  (intracellular)
   Genes: Ugt303A1 or Ugt49B2 or Ugt316A1 or Ugt301D1 or Ugt307A1 or Dmoj_GI17057 or Ugt37E1 or Ugt37D1 or Ugt37B1 or Ugt49C1 or LOC6579306 or Ugt317A1 or Ugt36F1 or Dmoj_GI20954 or Dmoj_GI20965 or Ugt304A1 or Ugt35A1 or LOC6574189 or Ugt35C1

4. UDP-glucose:NAD+ 6-oxidoreductase, EC 1.1.1.22
   H2O + UDP-D-glucose(2-) + 2 NAD(+) <=> 3 H(+) + 2 NADH(2-) + UDP-alpha-D-glucuronate(3-)  (intracellular)
   Genes: sgl

5. L-Arabitol:NAD+ 1-oxidoreductase, EC 1.1.1.21
   H(+) + NADH(2-) + L-arabinopyranose <=> NAD(+) + L-arabinitol  (intracellular)
   Genes: LOC6583162 or Akr1B or LOC6581403 or LOC6579101

6. L-Arabitol:NADP+ 1-oxidoreductase, EC 1.1.1.21
   H(+) + L-arabinopyranose + NADPH <=> NADP(+) + L-arabinitol  (intracellular)
   Genes: LOC6583162 or Akr1B or LOC6581403 or LOC6579101

7. Xylitol:NADP+ 4-oxidoreductase (L-xylulose-forming), EC 1.1.1.10
   H(+) + NADPH + L-Xylulose <=> NADP(+) + xylitol  (intracellular)
   Genes: LOC6585151

8. xylitol:NADP+ oxidoreductase, EC 1.1.1.21, 1.1.1.307
   H(+) + D-xylose + NADPH <=> NADP(+) + xylitol  (intracellular)
   Genes: LOC6583162 or Akr1B or LOC6581403 or LOC6579101

9. D-xylose:NADP+ 1-oxidoreductase, EC 1.1.1.179, 1.1.1.47, 1.3.1.20
   H(+) + D-xylono-1,5-lactone + NADPH <=> D-xylose + NADP(+)  (intracellular)
   Genes: LOC6576078

10. 2,5-dioxopentanoate:NADP+ 5-oxidoreductase, EC 1.2.1.-, 1.2.1.26, 1.2.1.3
   H2O + NADP(+) + 2,5-dioxopentanoate <=> 2 H(+) + 2-oxoglutarate + NADPH  (intracellular)
   Genes: Aldh or LOC6572939

11. L-Gulonate:NAD+ 3-oxidoreductase, EC 1.1.1.45
   L-gulonate + NAD(+) <=> H(+) + NADH(2-) + 3-dehydro-L-gulonate  (intracellular)
   Genes: Had1 or Had2

12. ATP:D-xylulose 5-phosphotransferase, EC 2.7.1.17
   H(+) + D-xylulose 5-phosphate(2-) + ADP <=> ATP + D-Xylulose  (intracellular)
   Genes: LOC6572074

13. UTP:alpha-D-glucose-1-phosphate uridylyltransferase, EC 2.7.7.9
   H(+) + diphosphate(3-) + UDP-D-glucose(2-) <=> H(+) + UTP (3-) + alpha-D-glucose 1-phosphate(2-)  (intracellular)
   Genes: UGP

Genes: Rpe, LOC6579861, LOC6579862, LOC6572074, LOC6583162, Akr1B, LOC6581403, LOC6579101, LOC6585151, Had1, Had2, UGP, Ugt303A1, Ugt49B2, Ugt316A1, Ugt301D1, Ugt307A1, Dmoj_GI17057, Ugt37E1, Ugt37D1, Ugt37B1, Ugt49C1, LOC6579306, Ugt317A1, Ugt36F1, Dmoj_GI20954, Dmoj_GI20965, Ugt304A1, Ugt35A1, LOC6574189, Ugt35C1, sgl, LOC6576078, Aldh, LOC6572939